A KEGG organism pathway
Organism: Cricetulus griseus (Chinese hamster) (Eukaryotes > Animals > Mammals > Rodents)
Genes are placed on KEGG's reference pathway by orthology. The organism may not use every step.

## Interactions and regulation (reference wiring, genes placed by orthology)
* Col1a1 group (Col1a1, Col1a2, Col2a1, Col4a1, Col4a3, Col4a2, Col6a2, Col6a1, Col6a6, Col6a5, Col9a2, Col9a1, Col9a3, 100756006 [COL4A], 100772575 [COL4A], 100772869 [COL4A], 100770413 [COL6A], 103164567 [COL6A]) activates the complex of Itgb1 + Itga1.
* Lamc1 group (Lamc1, Lamb1, Lama1, Lama3, Lama5, Lama4, Lamb2, Lamb3, Lamc2, Lamc3, 100771923 [LAMA1_2]) activates the complex of Itgb1 + Itga1.
* Col1a1 group activates the complex of Itga2 + Itgb1.
* Lamc1 group activates the complex of Itga2 + Itgb1.
* Fn1 activates the complex of Itga8 + Itgb1.
* Vtn activates the complex of Itga8 + Itgb1.
* Tnn group (Tnn, Tnr, Tnc, 100767397 [TN]) activates the complex of Itga8 + Itgb1.
* The complex of Npnt + Frem2/Frem1 + 100753685 [FRAS1] activates the complex of Itga8 + Itgb1.
* Vtn activates the complex of Itgav + Itgb3.
* Fn1 activates the complex of Itgav + Itgb3.
* Vwf activates the complex of Itgav + Itgb3.
* Spp1 activates the complex of Itgav + Itgb3.
* Ibsp activates the complex of Itgav + Itgb3.
* Dmp1 activates the complex of Itgav + Itgb3.
* Mepe activates the complex of Itgav + Itgb3.
* Col1a1 group activates Cd44.
* Cd44 is linked to Hyaluronic acid via Hyaluronic acid.
* Fn1 activates Cd44.
* Lamc1 group activates Cd44.
* Col1a1 group activates Sdc1/Sdc4.
* Fn1 activates Sdc1/Sdc4.
* Chad activates the complex of Itga2 + Itgb1.
* Lamc1 group activates the complex of Itga3 + Itgb1.
* Reln activates the complex of Itga3 + Itgb1.
* Thbs1 group (Thbs1, Thbs2, Thbs3, Thbs4, Comp) activates the complex of Itga3 + Itgb1.
* Col1a1 group activates the complex of Itga3 + Itgb1.
* Tnn group activates the complex of Itga9 + Itgb1.
* Spp1 activates the complex of Itga9 + Itgb1.
* Col1a1 group activates the complex of Itga9 + Itgb1.
* Lamc1 group activates the complex of Itga9 + Itgb1.
* Tnn group activates the complex of Itgav + Itgb3.
* Thbs1 group activates the complex of Itgav + Itgb3.
* Vtn activates the complex of Itga2b + Itgb3.
* Fn1 activates the complex of Itga2b + Itgb3.
* Vwf activates the complex of Itga2b + Itgb3.
* Thbs1 group activates the complex of Itga2b + Itgb3.
* Thbs1 group activates Sdc1/Sdc4.
* Tnn group activates Sdc1/Sdc4.
* Lamc1 group activates Sv2c/Sv2a/Sv2b.
* Fn1 activates the complex of Itga3 + Itgb1.
* Fn1 activates the complex of Itga4 + Itgb1.
* Spp1 activates the complex of Itga4 + Itgb1.
* Col1a1 group activates the complex of Itga10 + Itgb1.
* Col1a1 group activates the complex of Itga11 + Itgb1.
* Fn1 activates the complex of Itgav + Itgb1.
* Vtn activates the complex of Itgav + Itgb5.
* Ibsp activates the complex of Itgav + Itgb5.
* Spp1 activates the complex of Itgav + Itgb5.
* Fn1 activates the complex of Itgb6 + Itgav.
* Thbs1 group activates Cd36.
* Vwf activates the complex of Gp9 + 113835359 [GP1BB] + Gp1ba + Gp5.
* Col1a1 group activates Gp6.
* Fn1 activates the complex of Itga5 + Itgb1.
* Lamc1 group activates the complex of Itga6 + Itgb1.
* Spp1 activates the complex of Itgav + Itgb1.
* Vtn activates the complex of Itgav + Itgb1.
* Dspp activates the complex of Itgav + Itgb1.
* Tnn group activates the complex of Itgb6 + Itgav.
* Col1a1 group activates the complex of Itgb8 + Itgav.
* Fn1 activates the complex of Itgb8 + Itgav.
* Lamc1 group activates the complex of Itgb8 + Itgav.
* Dspp activates the complex of Itgb6 + Itgav.
* Lamc1 group activates Dag1.
* Agrn activates Dag1.
* Hspg2 activates Dag1.
* Thbs1 group activates Cd47.
* Lamc1 group activates the complex of Itga7 + Itgb1.
* Fn1 activates the complex of Itga4 + Itgb7.
* Vtn activates the complex of Itgb8 + Itgav.
* Lamc1 group activates the complex of Itgb4 + Itga6.
* Hmmr is linked to Hyaluronic acid via Hyaluronic acid.

## Genes
* Vwf (100750531): von Willebrand factor [K03900]
* Thbs2 (100752022): thrombospondin-2 [K04659]
* Thbs3 (100756924): thrombospondin-3 isoform X1 [K04659]
* Thbs4 (100762358): thrombospondin-4 isoform X2 [K04659]
* Comp (100766091): cartilage oligomeric matrix protein isoform X2 [K04659]
* Lamc1 (100761564): laminin subunit gamma-1 isoform X2 [K05635]
* Lamb1 (100757343): laminin subunit beta-1 isoform X1 [K05636]
* Lama1 (100765555): laminin subunit alpha-1 isoform X2 [K05637]
* 100771923: laminin subunit alpha-2 isoform X3 [K05637]
* Fn1 (100751189): fibronectin isoform X1 [K05717]
* Itgb1 (100763033): integrin beta-1 isoform X2 [K05719]
* Col1a1 (100759814): collagen alpha-1(I) chain [K06236]
* Col1a2 (100766269): collagen alpha-2(I) chain isoform X2 [K06236]
* 100756006: collagen alpha-4(IV) chain isoform X2 [K06237]
* Col4a1 (100757740): collagen alpha-1(IV) chain isoform X4 [K06237]
* 100772575: collagen alpha-5(IV) chain isoform X2 [K06237]
* 100772869: collagen alpha-6(IV) chain isoform X3 [K06237]
* Col4a3 (103158667): collagen alpha-3(IV) chain isoform X2 [K06237]
* Col4a2 (107976999): collagen alpha-2(IV) chain isoform X2 [K06237]
* Col6a2 (100754390): collagen alpha-2(VI) chain isoform X1 [K06238]
* Col6a1 (100755078): collagen alpha-1(VI) chain [K06238]
* Col6a6 (100769833): collagen alpha-6(VI) chain [K06238]
* Col6a5 (100770126): collagen alpha-5(VI) chain isoform X2 [K06238]
* 100770413: collagen alpha-4(VI) chain isoform X2 [K06238]
* 103164567: collagen alpha-3(VI) chain isoform X2 [K06238]
* Lama3 (100755004): laminin subunit alpha-3 isoform X3 [K06240]
* Lama5 (100755091): laminin subunit alpha-5 [K06240]
* Lama4 (100757321): laminin subunit alpha-4 isoform X1 [K06241]
* Lamb2 (100762566): laminin subunit beta-2 isoform X1 [K06243]
* Lamb3 (100763082): laminin subunit beta-3 [K06244]
* Lamc2 (100765048): laminin subunit gamma-2 isoform X2 [K06246]
* Lamc3 (100751974): laminin subunit gamma-3 isoform X2 [K06247]
* Chad (100758456): chondroadherin [K06248]
* Reln (100758172): reelin isoform X3 [K06249; EC 3.4.21.-]
* Spp1 (100769547): osteopontin isoform X2 [K06250]
* Vtn (100767624): vitronectin [K06251]
* Tnn (100753104): tenascin-N [K06252]
* Tnr (100753701): tenascin-R isoform X1 [K06252]
* Tnc (100754133): tenascin isoform X1 [K06252]
* 100767397: tenascin-X isoform X2 [K06252]
* Ibsp (100752803): bone sialoprotein 2 isoform X2 [K06253]
* Agrn (100765949): agrin isoform X6 [K06254]
* Hspg2 (100689041): basement membrane-specific heparan sulfate proteoglycan core protein isoform X2 [K06255]
* Cd44 (100750640): CD44 antigen isoform X1 [K06256]
* Sdc1 (100689057): syndecan-1 precursor [K06257]
* Sv2c (100758927): synaptic vesicle glycoprotein 2C isoform X1 [K06258]
* Sv2a (100759214): synaptic vesicle glycoprotein 2A [K06258]
* Sv2b (107977027): synaptic vesicle glycoprotein 2B isoform X2 [K06258]
* Cd36 (100765055): platelet glycoprotein 4 [K06259]
* Gp5 (100770950): platelet glycoprotein V isoform X2 [K06260]
* Gp1ba (100770316): platelet glycoprotein Ib alpha chain isoform X2 [K06261]
* 113835359: platelet glycoprotein Ib beta chain-like [K06262]
* Gp9 (100767667): platelet glycoprotein IX [K06263]
* Gp6 (100766737): platelet glycoprotein VI [K06264]
* Dag1 (100762216): dystroglycan [K06265]
* Cd47 (100770433): leukocyte surface antigen CD47 isoform X9 [K06266]
* Hmmr (100772538): hyaluronan mediated motility receptor isoform X4 [K06267]
* Itga2b (100762814): integrin alpha-IIb isoform X2 [K06476]
* Itga1 (100750393): integrin alpha-1 [K06480]
* Itga2 (100774579): integrin alpha-2 isoform X2 [K06481]
* Itga3 (100758471): integrin alpha-3 isoform X1 [K06482]
* Itga4 (100762323): integrin alpha-4 [K06483]
* Itga5 (100768174): integrin alpha-5 isoform X2 [K06484]
* Itga6 (100769534): integrin alpha-6 isoform X1 [K06485]
* Itgav (100752313): integrin alpha-V isoform X2 [K06487]
* Itgb3 (100775048): integrin beta-3 isoform X2 [K06493]
* Itgb4 (100756849): integrin beta-4 isoform X2 [K06525]
* Itga7 (100773038): integrin alpha-7 isoform X1 [K06583]
* Itga8 (100769007): integrin alpha-8 isoform X1 [K06584]
* Itga9 (100754465): integrin alpha-9 isoform X2 [K06585]
* Itga10 (100754198): integrin alpha-10 isoform X1 [K06586]
* Itga11 (100761554): integrin alpha-11 [K06587]
* Itgb5 (100765378): integrin beta-5 isoform X3 [K06588]
* Itgb6 (100768511): integrin beta-6 [K06589]
* Itgb7 (100770075): integrin beta-7 [K06590]
* Itgb8 (100769713): integrin beta-8 [K06591]
* Npnt (100771465): nephronectin isoform X2 [K06824]
* Col9a2 (100753027): collagen alpha-2(IX) chain [K08131]
* Col9a1 (100755811): collagen alpha-1(IX) chain isoform X2 [K08131]
* Col9a3 (100757317): collagen alpha-3(IX) chain [K08131]
* Sdc4 (100760006): syndecan-4 [K16338]
* Thbs1 (100760878): thrombospondin-1 isoform X1 [K16857]
* Col2a1 (100755037): collagen alpha-1(II) chain isoform X1 [K19719]
* Dmp1 (100773494): dentin matrix acidic phosphoprotein 1 isoform X1 [K23328]
* 100753685: extracellular matrix protein FRAS1 isoform X3 [K23379]
* Frem2 (100754532): FRAS1-related extracellular matrix protein 2 isoform X2 [K23380]
* Frem1 (100764944): FRAS1-related extracellular matrix protein 1 isoform X2 [K23380]
* Dspp (100754381): dentin sialophosphoprotein isoform X2 [K23573]
* Mepe (100753106): matrix extracellular phosphoglycoprotein isoform X2 [K26442]

The pathway described above: ECM-receptor interaction - Cricetulus griseus (Chinese hamster)
KEGG pathway cge04512
Class: Environmental Information Processing > Signaling molecules and interaction

The extracellular matrix (ECM) consists of a complex mixture of structural and functional macromolecules and serves an important role in tissue and organ morphogenesis and in the maintenance of cell and tissue structure and function. Specific interactions between cells and the ECM are mediated by transmembrane molecules, mainly integrins and perhaps also proteoglycans, CD36, or other cell-surface-associated components. These interactions lead to a direct or indirect control of cellular activities such as adhesion, migration, differentiation, proliferation, and apoptosis. In addition, integrins function as mechanoreceptors and provide a force-transmitting physical link between the ECM and the cytoskeleton. Integrins are a family of glycosylated, heterodimeric transmembrane adhesion receptors that consist of noncovalently bound alpha- and beta-subunits.
